MapMan bin: Cell cycle organisation > DNA replication > elongation > DNA polymerase delta complex
Species: Vanilla planifolia
Database: MapMan bin assignment (PLAZA 5.0)
Identifier: 13.2.3.2
Parent bin: Cell cycle organisation > DNA replication > elongation
Child terms with annotated genes: Cell cycle organisation > DNA replication > elongation > DNA polymerase delta complex > component POLD1 (1); Cell cycle organisation > DNA replication > elongation > DNA polymerase delta complex > component POLD2 (2); Cell cycle organisation > DNA replication > elongation > DNA polymerase delta complex > component POLD3 (1); Cell cycle organisation > DNA replication > elongation > DNA polymerase delta complex > component POLD4 (1)

Cell cycle organisation > DNA replication > elongation > DNA polymerase delta complex > component POLD1 (1):
HPP92_005659

Cell cycle organisation > DNA replication > elongation > DNA polymerase delta complex > component POLD2 (2):
- HPP92_006516
- HPP92_018591

Cell cycle organisation > DNA replication > elongation > DNA polymerase delta complex > component POLD3 (1):
HPP92_024061

Cell cycle organisation > DNA replication > elongation > DNA polymerase delta complex > component POLD4 (1):
HPP92_001933
